Organism: Allofranklinella schreckenbergeri. Proteins placed by automatic annotation (unreviewed entries).

Member: aconitate hydratase (EC 4.2.1.3); 2-methylisocitrate dehydratase (EC 4.2.1.99). Genes: acnB (EBQ25_00660, A0A3M6QJ89)
  citrate = D-threo-isocitrate [RHEA:10336]
  (2S,3R)-3-hydroxybutane-1,2,3-tricarboxylate = 2-methyl-cis-aconitate + H2O [RHEA:17941]

Pathway: propanoate degradation (organic acid metabolism) in Allofranklinella schreckenbergeri.
